# Inositol phosphate metabolism - Bradyrhizobium genosp. P
KEGG pathway bgep00562
Organism: Bradyrhizobium genosp. P (Prokaryotes > Bacteria > Alphaproteobacteria > Bradyrhizobium)
Projected from a reference pathway through KEGG orthologs, so not all of it need apply to this organism.
Class: Metabolism > Carbohydrate metabolism

[Reactions]
  1D-myo-Inositol 3-phosphate => myo-Inositol. 1D-myo-Inositol 3-phosphate + H2O <=> myo-Inositol + Orthophosphate (R01187, EC 3.1.3.25). Catalysed by myo-inositol-1(or 4)-monophosphatase: ACP2YO_40595, ACP2YO_43600.
  1-Phosphatidyl-D-myo-inositol => Inositol 1-phosphate. 1-Phosphatidyl-D-myo-inositol + H2O <=> Inositol 1-phosphate + 1,2-Diacyl-sn-glycerol (R03332, EC 3.1.4.3). Catalysed by phospholipase C: ACP2YO_05955, ACP2YO_21625.
  Inositol 1-phosphate => myo-Inositol. Inositol 1-phosphate + H2O <=> myo-Inositol + Orthophosphate (R01185, EC 3.1.3.25). Catalysed by myo-inositol-1(or 4)-monophosphatase: ACP2YO_40595, ACP2YO_43600.
  myo-Inositol <=> 2,4,6/3,5-Pentahydroxycyclohexanone. myo-Inositol + NAD+ <=> 2,4,6/3,5-Pentahydroxycyclohexanone + NADH + H+ (R01183, EC 1.1.1.18). Catalysed by myo-inositol 2-dehydrogenase / D-chiro-inositol 1-dehydrogenase: ACP2YO_46215.
  3-Oxopropanoate => Acetyl-CoA. 3-Oxopropanoate + CoA + NAD+ <=> Acetyl-CoA + CO2 + NADH + H+ (R00705, EC 1.2.1.18, 1.2.1.27). Catalysed by malonate-semialdehyde dehydrogenase (acetylating) / methylmalonate-semialdehyde dehydrogenase: ACP2YO_27675.
  3-Oxopropanoate => Acetyl-CoA. 3-Oxopropanoate + CoA + NADP+ <=> Acetyl-CoA + CO2 + NADPH + H+ (R00706, EC 1.2.1.18). Catalysed by malonate-semialdehyde dehydrogenase (acetylating) / methylmalonate-semialdehyde dehydrogenase: ACP2YO_27675.
  Glycerone phosphate => D-Glyceraldehyde 3-phosphate. D-Glyceraldehyde 3-phosphate <=> Glycerone phosphate (R01015, EC 5.3.1.1). Catalysed by triosephosphate isomerase (TIM): tpiA (ACP2YO_23450).
  myo-Inositol 4-phosphate => myo-Inositol. myo-Inositol 4-phosphate + H2O <=> myo-Inositol + Orthophosphate (R01186, EC 3.1.3.25). Catalysed by myo-inositol-1(or 4)-monophosphatase: ACP2YO_40595, ACP2YO_43600.
  1D-chiro-Inositol <=> 1-Keto-D-chiro-inositol. 1D-chiro-Inositol + NAD+ <=> 1-Keto-D-chiro-inositol + NADH + H+ (R09951, EC 1.1.1.369). Catalysed by myo-inositol 2-dehydrogenase / D-chiro-inositol 1-dehydrogenase: ACP2YO_46215.
